L-lysine biosynthesis via DAP pathway in Gordonia polyisoprenivorans VH2

Class: Amino-acid biosynthesis. Proteins placed by automatic annotation (unreviewed entries).

Sub-pathway: (S)-tetrahydrodipicolinate from L-aspartate
Step 1 of 4: aspartate kinase (EC 2.7.2.4). Genes: ask (GPOL_c06800, H6MWU3)
  L-aspartate + ATP = 4-phospho-L-aspartate + ADP [RHEA:23776]
Step 2 of 4: aspartate-semialdehyde dehydrogenase (EC 1.2.1.11). Genes: asd (GPOL_c06810, H6MWU4)
  L-aspartate 4-semialdehyde + phosphate + NADP(+) = 4-phospho-L-aspartate + NADPH + H(+) [RHEA:24284]
Step 3 of 4: 4-hydroxy-tetrahydrodipicolinate synthase (EC 4.3.3.7). Genes: dapA (GPOL_c20840, H6MYY2)
  L-aspartate 4-semialdehyde + pyruvate = (2S,4S)-4-hydroxy-2,3,4,5-tetrahydrodipicolinate + H2O + H(+) [RHEA:34171]
Step 4 of 4: 4-hydroxy-tetrahydrodipicolinate reductase (EC 1.17.1.8). Genes: dapB (GPOL_c20650, H6MYW3)
  (S)-2,3,4,5-tetrahydrodipicolinate + NADP(+) + H2O = (2S,4S)-4-hydroxy-2,3,4,5-tetrahydrodipicolinate + NADPH + H(+) [RHEA:35331]
  (S)-2,3,4,5-tetrahydrodipicolinate + NAD(+) + H2O = (2S,4S)-4-hydroxy-2,3,4,5-tetrahydrodipicolinate + NADH + H(+) [RHEA:35323]

Sub-pathway: LL-2,6-diaminopimelate from (S)-tetrahydrodipicolinate (succinylase route)
Step 1 of 3: 2,3,4,5-tetrahydropyridine-2,6-dicarboxylate N-succinyltransferase (EC 2.3.1.117). Genes: dapD (GPOL_c31140, H6MWC4)
  (S)-2,3,4,5-tetrahydrodipicolinate + succinyl-CoA + H2O = (S)-2-succinylamino-6-oxoheptanedioate + CoA [RHEA:17325]
Step 3 of 3: succinyl-diaminopimelate desuccinylase (EC 3.5.1.18). Genes: GPOL_c44060 (H6MWJ8)
  N-succinyl-(2S,6S)-2,6-diaminopimelate + H2O = (2S,6S)-2,6-diaminopimelate + succinate [RHEA:22608]

Sub-pathway: DL-2,6-diaminopimelate from LL-2,6-diaminopimelate
Step 1 of 1: diaminopimelate epimerase (EC 5.1.1.7). Genes: dapF (GPOL_c21100, H6MZ08)
  (2S,6S)-2,6-diaminopimelate = meso-2,6-diaminopimelate [RHEA:15393]

Sub-pathway: L-lysine from DL-2,6-diaminopimelate
Step 1 of 1: diaminopimelate decarboxylase (EC 4.1.1.20). Genes: lysA (GPOL_c17890, H6MVD0)
  meso-2,6-diaminopimelate + H(+) = L-lysine + CO2 [RHEA:15101]
